CMP-3-deoxy-D-manno-octulosonate biosynthesis in Acinetobacter colistiniresistens

Class: Nucleotide-sugar biosynthesis. Proteins placed by automatic annotation (unreviewed entries).

Sub-pathway: CMP-3-deoxy-D-manno-octulosonate from 3-deoxy-D-manno-octulosonate and CTP
Step 1 of 1: 3-deoxy-manno-octulosonate cytidylyltransferase (EC 2.7.7.38). Genes: kdsB (F889_02678, N9PKD4)
  3-deoxy-alpha-D-manno-oct-2-ulosonate + CTP = CMP-3-deoxy-beta-D-manno-octulosonate + diphosphate [RHEA:23448]
